Nucleotides and nucleic acids in Roseovarius atlanticus R12B
Subsystem of EMBL GEMs Roseovarius atlanticus R12B, a genome-scale metabolic model of Roseovarius atlanticus R12B. It holds 6 reactions and 4 genes.
The model file names no subsystems; reactions are grouped by the subsystem or pathway that their identifiers have in BiGG, VMH, KEGG or MetaCyc, so a group may be only a fragment of its pathway.

1. 3  nucleotidase  3  AMP (3NUCLE1), EC 3.1.3.6
   H2O + 3'-AMP -> Adenosine + Phosphate  (cytosol)
   Genes: WP_082631028.1

2. 3  nucleotidase  3  UMP (3NUCLE2), EC 3.1.3.6
   H2O + 3'-UMP -> Phosphate + Uridine  (cytosol)
   Genes: WP_082631028.1

3. 3  nucleotidase  3  cMP (3NUCLE3), EC 3.1.3.6
   H2O + 3'-cmp -> Cytidine + Phosphate  (cytosol)
   Genes: WP_082631028.1

4. 3  nucleotidase  guanosine 3  phosphate (3NUCLE4), EC 3.1.3.6
   H2O + 3'-GMP -> Guanosine + Phosphate  (cytosol)
   Genes: WP_082631028.1

5. Phosphoribosylformylglycinamidine synthase (PRFGS_1), EC 6.3.5.3
   ATP + N2-Formyl-N1-(5-phospho-D-ribosyl)glycinamide + L-Glutamine + H2O -> ADP + 2-(Formamido)-N1-(5-phospho-D-ribosyl)acetamidine + L-Glutamate + 2 H+ + Phosphate  (cytosol)
   Genes: WP_057794074.1 and WP_057796748.1 and WP_057796749.1

6. Uricase (URIC), EC 1.7.3.3
   2 H2O + O2 + Urate -> Allantoin + CO2 + Hydrogen peroxide  (cytosol)

Genes: WP_082631028.1, WP_057794074.1, WP_057796748.1, WP_057796749.1